Bacterial secretion system - Winslowiella toletana
KEGG pathway eto03070
Organism: Winslowiella toletana (Prokaryotes > Bacteria > Enterobacteria > Winslowiella)
The steps and any description are KEGG's general ones. This genome's genes are matched to them by orthology.
Class: Environmental Information Processing > Membrane transport

Gram-negative bacteria secrete a wide range of proteins whose functions include biogenesis of organelles, such as pilli and flagella, nutrient acquisition, virulence, and efflux of drugs and other toxins. Six distinct secretion systems have been shown to mediate protein export through the inner and outer membranes of Gram-negative bacteria. These pathways are highly conserved throughout the Gram-negative bacterial species. In Gram-positive bacteria, secreted proteins are commonly translocated across the single membrane by the Sec pathway or the two-arginine (Tat) pathway.

Genes:
- RIN69_17235: TolC family protein [K12340]
- tolC (RIN69_19005): outer membrane channel protein TolC [K12340]
- sctF (RIN69_00950): type III secretion system needle filament subunit SctF [K03221]
- sctF (RIN69_19865): type III secretion system needle filament subunit SctF [K03221]
- RIN69_19720: EscC/YscC/HrcC family type III secretion system outer membrane ring protein [K03219]
- sctJ (RIN69_19880): type III secretion inner membrane ring lipoprotein SctJ [K03222]
- sctR (RIN69_19770): type III secretion system export apparatus subunit SctR [K03226]
- sctS (RIN69_19775): type III secretion system export apparatus subunit SctS [K03227]
- sctT (RIN69_19780): type III secretion system export apparatus subunit SctT [K03228]
- RIN69_19785: EscU/YscU/HrcU family type III secretion system export apparatus switch protein [K03229]
- RIN69_00870: EscV/YscV/HrcV family type III secretion system export apparatus protein [K03230]
- RIN69_19745: EscV/YscV/HrcV family type III secretion system export apparatus protein [K03230]
- RIN69_19750: EscN/YscN/HrcN family type III secretion system ATPase [K03224; EC 7.4.2.8]
- RIN69_00895: FliM/FliN family flagellar motor switch protein [K03225]
- sctQ (RIN69_19765): type III secretion system cytoplasmic ring protein SctQ [K03225]
- RIN69_03885: secretin N-terminal domain-containing protein [K02453]
- RIN69_03915: type II secretion system F family protein [K02455]
- RIN69_03875: prepilin-type N-terminal cleavage/methylation domain-containing protein [K02456]
- RIN69_03880: type II secretion system protein [K02456]
- gspG (RIN69_03925): type II secretion system major pseudopilin GspG [K02456]
- RIN69_03910: GspE/PulE family protein [K02454; EC 7.4.2.8]
- secD (RIN69_05480): protein translocase subunit SecD [K03072]
- secF (RIN69_05485): protein translocase subunit SecF [K03074]
- secE (RIN69_21005): preprotein translocase subunit SecE [K03073]
- secG (RIN69_02585): preprotein translocase subunit SecG [K03075]
- secY (RIN69_02030): preprotein translocase subunit SecY [K03076]
- yajC (RIN69_05475): preprotein translocase subunit YajC [K03210]
- yidC (RIN69_22355): membrane protein insertase YidC [K03217]
- secA (RIN69_04175): preprotein translocase subunit SecA [K03070; EC 7.4.2.8]
- secM (RIN69_04170): secA translation cis-regulator SecM [K13301]
- ftsY (RIN69_01320): signal recognition particle-docking protein FtsY [K03110]
- secB (RIN69_21760): protein-export chaperone SecB [K03071]
- ffh (RIN69_17530): signal recognition particle protein [K03106; EC 3.6.5.4]
- tatA (RIN69_21170): Sec-independent protein translocase subunit TatA [K03116]
- tatB (RIN69_21165): Sec-independent protein translocase protein TatB [K03117]
- tatC (RIN69_21160): Sec-independent protein translocase subunit TatC [K03118]
- tatE (RIN69_06715): twin-arginine translocase subunit TatE [K03425]
- tssI (RIN69_03280): type VI secretion system tip protein TssI/VgrG [K11904]
- vgrG (RIN69_03770): type VI secretion system tip protein VgrG [K11904]
- tssI (RIN69_03995): type VI secretion system tip protein TssI/VgrG [K11904]
- vgrG (RIN69_16010): type VI secretion system tip protein VgrG [K11904]
- vgrG (RIN69_17155): type VI secretion system tip protein VgrG [K11904]
- RIN69_01755: type VI secretion system tube protein Hcp [K11903]
- tssD (RIN69_02890): type VI secretion system tube protein TssD [K11903]
- RIN69_03215: type VI secretion system tube protein Hcp [K11903]
- RIN69_03745: type VI secretion system tube protein Hcp [K11903]
- tssD (RIN69_15295): type VI secretion system tube protein TssD [K11903]
- hcp (RIN69_16020): type VI secretion system effector Hcp [K11903]
- RIN69_17180: Hcp family type VI secretion system effector [K11903]
- tssJ (RIN69_03165): type VI secretion system lipoprotein TssJ [K11906]
- tssJ (RIN69_03795): type VI secretion system lipoprotein TssJ [K11906]
- tssJ (RIN69_15925): type VI secretion system lipoprotein TssJ [K11906]
- RIN69_17130: type VI secretion lipoprotein TssJ [K11906]
- tssM (RIN69_03180): type VI secretion system membrane subunit TssM [K11891]
- tssM (RIN69_03810): type VI secretion system membrane subunit TssM [K11891]
- tssM (RIN69_10270): type VI secretion system membrane subunit TssM [K11891]
- RIN69_15950: ImcF-related family protein [K11891]
- tssM (RIN69_17115): type VI secretion system membrane subunit TssM [K11891]
- RIN69_03175: DotU family type VI secretion system protein [K11892]
- icmH (RIN69_03805): type IVB secretion system protein IcmH/DotU [K11892]
- icmH (RIN69_10275): type IVB secretion system protein IcmH/DotU [K11892]
- tssL (RIN69_16030): type VI secretion system protein TssL, short form [K11892]
- icmH (RIN69_17120): type IVB secretion system protein IcmH/DotU [K11892]
- tssH (RIN69_03270): type VI secretion system ATPase TssH [K11907]
- tssH (RIN69_03765): type VI secretion system ATPase TssH [K11907]
- tssH (RIN69_16015): type VI secretion system ATPase TssH [K11907]
- tssH (RIN69_17160): type VI secretion system ATPase TssH [K11907]
